Biotin biosynthesis in Hyphomicrobium album

Class: Cofactor biosynthesis. Proteins placed by automatic annotation (unreviewed entries).

Sub-pathway: 7,8-diaminononanoate from 8-amino-7-oxononanoate (SAM route)
Step 1 of 1: adenosylmethionine--8-amino-7-oxononanoate transaminase (EC 2.6.1.62). Genes: bioA (GIW81_18635, A0A6I3KUJ1)
  (8S)-8-amino-7-oxononanoate + S-adenosyl-L-methionine = S-adenosyl-4-methylsulfanyl-2-oxobutanoate + (7R,8S)-7,8-diammoniononanoate [RHEA:16861]

Sub-pathway: biotin from 7,8-diaminononanoate
Step 1 of 2: dethiobiotin synthase (EC 6.3.3.3). Genes: bioD (GIW81_18630, A0A6I3KQV2)
  (7R,8S)-7,8-diammoniononanoate + CO2 + ATP = (4R,5S)-dethiobiotin + ADP + phosphate + 3 H(+) [RHEA:15805]
  (7R,8S)-8-amino-7-(carboxyamino)nonanoate + ATP = (4R,5S)-dethiobiotin + ADP + phosphate + H(+) [RHEA:63684]
Step 2 of 2: biotin synthase (EC 2.8.1.6). Genes: bioB (GIW81_18620, A0A6I3KPX1)
  (4R,5S)-dethiobiotin + (sulfur carrier)-SH + 2 reduced [2Fe-2S]-[ferredoxin] + 2 S-adenosyl-L-methionine = (sulfur carrier)-H + biotin + 2 5'-deoxyadenosine + 2 L-methionine + 2 oxidized [2Fe-2S]-[ferredoxin] [RHEA:22060]

Not placed at a step:
Member. Genes: bioZ (GIW81_18640, A0A6I3KRE5)
  glutaryl-CoA + malonyl-[ACP] + H(+) = 3-oxo-6-carboxyhexanoyl-[ACP] + CO2 + CoA [RHEA:67904]
  malonyl-[ACP] + an acyl-CoA + H(+) = a 3-oxoacyl-[ACP] + CO2 + CoA [RHEA:44448]
